L-lysine degradation via saccharopine pathway in Rhizoctonia solani AG-1 IB

Class: Amino-acid degradation. Proteins placed by automatic annotation (unreviewed entries).

Other members. Genes: aass (RSOLAG1IB_08352, A0A0B7FHM2), sucB (RSOLAG1IB_02544, A0A0B7FJE9)
